Pathway: Glycerophospholipid metabolism - Etheostoma cragini (Arkansas darter)
KEGG pathway ecra00564
Organism: Etheostoma cragini (Arkansas darter) (Eukaryotes > Animals > Fishes > other Teleostei)
Projected from a reference pathway through KEGG orthologs, so not all of it need apply to this organism.
Class: Metabolism > Lipid metabolism

Phosphatidylcholine (PC) biosynthesis, choline => PC (module M00090, complete in this genome)
1) Choline => Choline phosphate. ATP + Choline <=> ADP + Choline phosphate (R01021, EC 2.7.1.32). Catalysed by choline/ethanolamine kinase: chka (117948760), chkb (117949563).
2) Choline phosphate => CDP-choline. CTP + Choline phosphate <=> Diphosphate + CDP-choline (R01890, EC 2.7.7.15). Catalysed by choline-phosphate cytidylyltransferase: 117938308, pcyt1aa (117954869), 117955734.
3) CDP-choline => Phosphatidylcholine. CDP-choline + 1,2-Diacyl-sn-glycerol <=> CMP + Phosphatidylcholine (R01321, EC 2.7.8.2). Catalysed by diacylglycerol cholinephosphotransferase: chpt1 (117938739); choline/ethanolamine phosphotransferase: cept1b (117942679).

Phosphatidylcholine (PC) biosynthesis, PE => PC (module M00091, complete in this genome)
1) Phosphatidylethanolamine => Phosphatidyl-N-methylethanolamine. S-Adenosyl-L-methionine + Phosphatidylethanolamine <=> S-Adenosyl-L-homocysteine + Phosphatidyl-N-methylethanolamine (R02056, EC 2.1.1.17). Catalysed by phosphatidylethanolamine/phosphatidyl-N-methylethanolamine N-methyltransferase: pemt (117937203).
2) Phosphatidyl-N-methylethanolamine => Phosphatidyl-N-dimethylethanolamine. S-Adenosyl-L-methionine + Phosphatidyl-N-methylethanolamine <=> S-Adenosyl-L-homocysteine + Phosphatidyl-N-dimethylethanolamine (R03424, EC 2.1.1.71). Catalysed by phosphatidylethanolamine/phosphatidyl-N-methylethanolamine N-methyltransferase: pemt.
3) Phosphatidyl-N-dimethylethanolamine => Phosphatidylcholine. S-Adenosyl-L-methionine + Phosphatidyl-N-dimethylethanolamine <=> S-Adenosyl-L-homocysteine + Phosphatidylcholine (R01320, EC 2.1.1.71). Catalysed by phosphatidylethanolamine/phosphatidyl-N-methylethanolamine N-methyltransferase: pemt.

Phosphatidylethanolamine (PE) biosynthesis, ethanolamine => PE (module M00092, complete in this genome)
1) Ethanolamine => Ethanolamine phosphate. ATP + Ethanolamine <=> ADP + Ethanolamine phosphate (R01468, EC 2.7.1.82). Catalysed by ethanolamine kinase: etnk1 (117939011), etnk2 (117943649), zgc:113516 (117949292); choline/ethanolamine kinase: chka, chkb.
2) Ethanolamine phosphate => CDP-ethanolamine. CTP + Ethanolamine phosphate <=> Diphosphate + CDP-ethanolamine (R02038, EC 2.7.7.14). Catalysed by ethanolamine-phosphate cytidylyltransferase: 117958542, pcyt2 (117959178).
3) CDP-ethanolamine => Phosphatidylethanolamine. CDP-ethanolamine + 1,2-Diacyl-sn-glycerol <=> CMP + Phosphatidylethanolamine (R02057, EC 2.7.8.1). Catalysed by ethanolaminephosphotransferase: selenoi (117961223); choline/ethanolamine phosphotransferase: cept1b.

Further reactions
  Phosphatidate => CDP-diacylglycerol. CTP + Phosphatidate <=> Diphosphate + CDP-diacylglycerol (R01799, EC 2.7.7.41). Catalysed by phosphatidate cytidylyltransferase: cds2 (117944321), cds1 (117945418).
  Choline => Acetylcholine. Acetyl-CoA + Choline <=> CoA + Acetylcholine (R01023, EC 2.3.1.6). Catalysed by choline O-acetyltransferase: 117936737, chata (117960760).
  Acetylcholine => Choline. Acetylcholine + H2O <=> Choline + Acetate (R01026, EC 3.1.1.7). Catalysed by acetylcholinesterase: ache (117934774), 117940021.
  Choline phosphate => Choline. Choline phosphate + H2O <=> Choline + Orthophosphate (R06871, EC 3.1.3.75). Catalysed by phosphoethanolamine/phosphocholine phosphatase: 117936825, phospho1 (117958448).
  Phosphatidylcholine => Phosphatidate. Phosphatidylcholine + H2O <=> Phosphatidate + Choline (R01310, EC 3.1.4.4). Catalysed by phospholipase D1/2: pld1a (117936004), 117938286, pld2 (117955583); phospholipase D3/4: 117935654, pld3 (117942027), pld7 (117951187).
  Phosphatidate => 1,2-Diacyl-sn-glycerol. Phosphatidate + H2O <=> 1,2-Diacyl-sn-glycerol + Orthophosphate (R02239, EC 3.1.3.4). Catalysed by phospholipid phosphatase: plpp2a (117935971), 117944222, plpp3 (117950170), plpp2b (117950539), 117954286, ppap2d (117958040), 117959273, plpp1a (117959428); phosphatidate phosphatase LPIN: 117938143, 117943220, lpin1 (117949681), lpin2 (117953771), si:ch73-21k16.1 (117961138); diacylglycerol diphosphate phosphatase / phosphatidate phosphatase: plpp5 (117945507), plpp4 (117960714).
  1,2-Diacyl-sn-glycerol => Phosphatidate. ATP + 1,2-Diacyl-sn-glycerol <=> ADP + Phosphatidate (R02240, EC 2.7.1.107). Catalysed by diacylglycerol kinase (ATP): si:dkey-172j4.3 (117934994), dgki (117938899), dgkza (117939454), 117940335, dgkab (117943406), dgkb (117945831), dgkaa (117947933), dgkh (117953085), dgkg (117953091), dgke (117956262).
  Phosphatidylcholine => 1-Acyl-sn-glycero-3-phosphocholine. Phosphatidylcholine + H2O <=> 1-Acyl-sn-glycero-3-phosphocholine + Fatty acid (R01315, EC 3.1.1.4). Catalysed by secretory phospholipase A2: 117935038, proca1 (117942355), 117944529, pla2g12a (117955234), zgc:92162 (117958681), pla2g3 (117959153), 117959682, pla2g12b (117960028); phospholipase B1, membrane-associated: plb1 (117935352), si:dkey-177p2.18 (117961228), 117961429; cytosolic phospholipase A2: pla2g4ab (117951142), 117957742, 117960725; calcium-independent phospholipase A2: pla2g6 (117959788); HRAS-like suppressor 3: 117936210, 117936255, plaat1l (117939581), 117952015.
  1-Acyl-sn-glycero-3-phosphocholine => Phosphatidylcholine. Acyl-CoA + 1-Acyl-sn-glycero-3-phosphocholine <=> CoA + Phosphatidylcholine (R01318, EC 2.3.1.23). Catalysed by lysophosphatidylcholine acyltransferase / lyso-PAF acetyltransferase: lpcat2 (117941908), 117946101, lpcat1 (117957054); lysophospholipid acyltransferase: lpcat4 (117935037); lysophospholipid acyltransferase 5: lpcat3 (117946238).
  Phosphatidylcholine => 2-Acyl-sn-glycero-3-phosphocholine. Phosphatidylcholine + H2O <=> 2-Acyl-sn-glycero-3-phosphocholine + Fatty acid (R01316, EC 3.1.1.32). Catalysed by HRAS-like suppressor 3: 117936210, 117936255, plaat1l, 117952015.
  Phosphatidylcholine => 1-Acyl-sn-glycero-3-phosphocholine. Phosphatidylcholine + Sterol <=> 1-Acyl-sn-glycero-3-phosphocholine + Steryl ester (R02114, EC 2.3.1.43). Catalysed by lecithin-cholesterol acyltransferase: lcat (117949378).
  1-Acyl-sn-glycero-3-phosphocholine => sn-Glycero-3-phosphocholine. 1-Acyl-sn-glycero-3-phosphocholine + H2O <=> sn-Glycero-3-phosphocholine + Fatty acid (R02746, EC 3.1.1.5). Catalysed by lysophospholipase I: lypla1 (117937974); lysophospholipase III: pla2g15 (117949379); phospholipase B1, membrane-associated: plb1, si:dkey-177p2.18, 117961429; lysophospholipid hydrolase: pnpla7b (117944828), pnpla6 (117952690), pnpla7a (117959093).
  sn-Glycero-3-phosphocholine => sn-Glycerol 3-phosphate + Choline. sn-Glycero-3-phosphocholine + H2O <=> Choline + sn-Glycerol 3-phosphate (R01030, EC 3.1.4.2). Catalysed by glycerophosphocholine phosphodiesterase GPCPD1: gpcpd1 (117961880); glycerophosphocholine phosphodiesterase: gdpd5b (117941812).
  sn-Glycerol 3-phosphate <=> Glycerone phosphate. sn-Glycerol 3-phosphate + NAD+ <=> Glycerone phosphate + NADH + H+ (R00842, EC 1.1.1.8). Catalysed by glycerol-3-phosphate dehydrogenase (NAD+): 117939294, gpd1b (117943883), gpd1l (117946538), 117947292.
  Glycerone phosphate => Acylglycerone phosphate. Acyl-CoA + Glycerone phosphate <=> CoA + Acylglycerone phosphate (R01013, EC 2.3.1.42). Catalysed by glyceronephosphate O-acyltransferase: si:ch73-21k16.5 (117961142), gnpat (117961815).
  1-Acyl-sn-glycerol 3-phosphate => Phosphatidate. Phosphatidate + CoA <=> 1-Acyl-sn-glycerol 3-phosphate + Acyl-CoA (R02241, EC 2.3.1.51). Catalysed by lysophosphatidate acyltransferase: agpat2 (117959280); lysocardiolipin and lysophospholipid acyltransferase: lclat1 (117935353); lysophospholipid acyltransferase 1/2: mboat2a (117935850), mboat1 (117945725); lysophosphatidic acid acyltransferase / lysophosphatidylinositol acyltransferase: agpat3 (117952476), agpat4 (117960394); lysophosphatidiate acyltransferase: agpat5 (117960238).
  sn-Glycerol 3-phosphate <=> Glycerone phosphate. sn-Glycerol 3-phosphate + FAD <=> Glycerone phosphate + FADH2 (R00848, EC 1.1.5.3). Catalysed by glycerol-3-phosphate dehydrogenase: gpd2 (117939259).
  sn-Glycerol 3-phosphate => 1-Acyl-sn-glycerol 3-phosphate. sn-Glycerol 3-phosphate + Acyl-CoA <=> 1-Acyl-sn-glycerol 3-phosphate + CoA (R00851, EC 2.3.1.15). Catalysed by glycerol-3-phosphate O-acyltransferase 1/2: gpam (117936875), gpat2 (117945036); glycerol-3-phosphate O-acyltransferase 3/4: 117940120, 117944274, agpat9l (117945490), gpat4 (117959067).
  CDP-glycerol => sn-Glycerol 3-phosphate. CDP-glycerol + H2O <=> CMP + sn-Glycerol 3-phosphate (R00855, EC 3.6.1.16). Catalysed by manganese-dependent ADP-ribose/CDP-alcohol diphosphatase: adprm (117936605).
  Phosphatidylcholine => Phosphatidylserine. Phosphatidylcholine + L-Serine <=> Phosphatidylserine + Choline (R07377). Catalysed by phosphatidylserine synthase 1: ptdss1a (117946517), ptdss1b (117956938).
  Phosphatidylserine => 2-Acyl-sn-glycero-3-phosphoserine. Phosphatidylserine + H2O <=> 2-Acyl-sn-glycero-3-phosphoserine + Fatty acid (R04034, EC 3.1.1.111, 3.1.1.32). Catalysed by phosphatidylserine sn-1 acylhydrolase: pla1a (117952731); HRAS-like suppressor 3: 117936210, 117936255, plaat1l, 117952015.
  2-Acyl-sn-glycero-3-phosphocholine => sn-Glycero-3-phosphocholine. 2-Acyl-sn-glycero-3-phosphocholine + H2O <=> sn-Glycero-3-phosphocholine + Fatty acid (R02747, EC 3.1.1.5). Catalysed by lysophospholipase II: lypla2 (117956882); phospholipase B1, membrane-associated: plb1, si:dkey-177p2.18, 117961429; lysophospholipid hydrolase: pnpla7b, pnpla6, pnpla7a.
  Phosphatidylethanolamine => Phosphatidate. Phosphatidylethanolamine + H2O <=> Ethanolamine + Phosphatidate (R02051, EC 3.1.4.4). Catalysed by phospholipase D1/2: pld1a, 117938286, pld2; phospholipase D3/4: 117935654, pld3, pld7.
  Phosphatidylethanolamine => Ethanolamine phosphate + 1,2-Diacyl-sn-glycerol. Phosphatidylethanolamine + H2O <=> 1,2-Diacyl-sn-glycerol + Ethanolamine phosphate (R02052, EC 3.1.4.62). Catalysed by sphingomyelin synthase / ceramide phosphoethanolamine synthase / phosphatidylethanolamine phospholipase C: 117934650, sgms2a (117959948), zgc:91976 (117960052); ceramide phosphoethanolamine synthase / phosphatidylethanolamine phospholipase C: 117937055.
  Ethanolamine phosphate => Acetaldehyde. Ethanolamine phosphate + H2O <=> Acetaldehyde + Ammonia + Orthophosphate (R00748, EC 4.2.3.2). Catalysed by ethanolamine-phosphate phospho-lyase: etnppl (117934714).
  Ethanolamine phosphate => N-Methylethanolamine phosphate. S-Adenosyl-L-methionine + Ethanolamine phosphate <=> S-Adenosyl-L-homocysteine + N-Methylethanolamine phosphate (R02037, EC 2.1.1.103). Catalysed by phosphoethanolamine N-methyltransferase: pmt (117952116).
  N-Methylethanolamine phosphate => Phosphodimethylethanolamine. S-Adenosyl-L-methionine + N-Methylethanolamine phosphate <=> S-Adenosyl-L-homocysteine + Phosphodimethylethanolamine (R06868, EC 2.1.1.103). Catalysed by phosphoethanolamine N-methyltransferase: pmt.
  Phosphodimethylethanolamine => Choline phosphate. S-Adenosyl-L-methionine + Phosphodimethylethanolamine <=> S-Adenosyl-L-homocysteine + Choline phosphate (R06869, EC 2.1.1.103). Catalysed by phosphoethanolamine N-methyltransferase: pmt.
  Ethanolamine phosphate => Ethanolamine. Ethanolamine phosphate + H2O <=> Ethanolamine + Orthophosphate (R06870, EC 3.1.3.75). Catalysed by phosphoethanolamine/phosphocholine phosphatase: 117936825, phospho1.
  Phosphatidylethanolamine => 1-Acyl-sn-glycero-3-phosphoethanolamine. Phosphatidylethanolamine + H2O <=> 1-Acyl-sn-glycero-3-phosphoethanolamine + Fatty acid (R02053, EC 3.1.1.4). Catalysed by secretory phospholipase A2: 117935038, proca1, 117944529, pla2g12a, zgc:92162, pla2g3, 117959682, pla2g12b; phospholipase B1, membrane-associated: plb1, si:dkey-177p2.18, 117961429; cytosolic phospholipase A2: pla2g4ab, 117957742, 117960725; calcium-independent phospholipase A2: pla2g6; HRAS-like suppressor 3: 117936210, 117936255, plaat1l, 117952015.
  1-Acyl-sn-glycero-3-phosphoethanolamine => sn-Glycero-3-phosphoethanolamine. 1-Acyl-sn-glycero-3-phosphoethanolamine + H2O <=> Fatty acid + sn-Glycero-3-phosphoethanolamine (R03416, EC 3.1.1.5). Catalysed by lysophospholipase I: lypla1; phospholipase B1, membrane-associated: plb1, si:dkey-177p2.18, 117961429; lysophospholipid hydrolase: pnpla7b, pnpla6, pnpla7a.
  sn-Glycero-3-phosphoethanolamine => Ethanolamine + sn-Glycerol 3-phosphate. sn-Glycero-3-phosphoethanolamine + H2O <=> Ethanolamine + sn-Glycerol 3-phosphate (R01470, EC 3.1.4.2). Catalysed by glycerophosphocholine phosphodiesterase GPCPD1: gpcpd1; glycerophosphocholine phosphodiesterase: gdpd5b.
  1-Acyl-sn-glycero-3-phosphoethanolamine => Phosphatidylethanolamine. Phosphatidylethanolamine + CoA <=> 1-Acyl-sn-glycero-3-phosphoethanolamine + Acyl-CoA (R04480, EC 2.3.1.23). Catalysed by lysophospholipid acyltransferase: lpcat4; lysophospholipid acyltransferase 5: lpcat3; lysophospholipid acyltransferase 1/2: mboat2a, mboat1.
  Phosphatidylethanolamine => 2-Acyl-sn-glycero-3-phosphoethanolamine. Phosphatidylethanolamine + H2O <=> 2-Acyl-sn-glycero-3-phosphoethanolamine + Fatty acid (R02054, EC 3.1.1.32). Catalysed by HRAS-like suppressor 3: 117936210, 117936255, plaat1l, 117952015.
  2-Acyl-sn-glycero-3-phosphoethanolamine => sn-Glycero-3-phosphoethanolamine. 2-Acyl-sn-glycero-3-phosphoethanolamine + H2O <=> Fatty acid + sn-Glycero-3-phosphoethanolamine (R03417, EC 3.1.1.5). Catalysed by lysophospholipase II: lypla2; phospholipase B1, membrane-associated: plb1, si:dkey-177p2.18, 117961429; lysophospholipid hydrolase: pnpla7b, pnpla6, pnpla7a.
  Phosphatidylethanolamine => Phosphatidylserine. Phosphatidylethanolamine + L-Serine <=> Phosphatidylserine + Ethanolamine (R07376, EC 2.7.8.29). Catalysed by phosphatidylserine synthase 2: ptdss2 (117948530).
  CDP-diacylglycerol => Phosphatidylglycerophosphate. CDP-diacylglycerol + sn-Glycerol 3-phosphate <=> CMP + Phosphatidylglycerophosphate (R01801, EC 2.7.8.5). Catalysed by CDP-diacylglycerol---glycerol-3-phosphate 3-phosphatidyltransferase: 117936440.
  CDP-diacylglycerol + Phosphatidylglycerol => Cardiolipin. Phosphatidylglycerol + CDP-diacylglycerol <=> Cardiolipin + CMP (R02030, EC 2.7.8.41). Catalysed by cardiolipin synthase (CMP-forming): crls1 (117960312).
  Monolysocardiolipin => Cardiolipin. Acyl-CoA + Monolysocardiolipin <=> CoA + Cardiolipin (R09037, EC 2.3.1.-). Catalysed by monolysocardiolipin acyltransferase: taz (117941016); lysocardiolipin and lysophospholipid acyltransferase: lclat1.
  1-Acylglycerophosphoinositol => 1-Phosphatidyl-D-myo-inositol. Acyl-CoA + 1-Acylglycerophosphoinositol <=> CoA + 1-Phosphatidyl-D-myo-inositol (R09034, EC 2.3.1.-). Catalysed by lysocardiolipin and lysophospholipid acyltransferase: lclat1; lysophospholipid acyltransferase 7: mboat7 (117945607); lysophosphatidic acid acyltransferase / lysophosphatidylinositol acyltransferase: agpat3, agpat4.
  1-Acyl-sn-glycero-3-phosphoserine => Phosphatidylserine. Acyl-CoA + 1-Acyl-sn-glycero-3-phosphoserine <=> CoA + Phosphatidylserine (R09035, EC 2.3.1.-). Catalysed by lysophospholipid acyltransferase: lpcat4; lysophospholipid acyltransferase 5: lpcat3; lysophospholipid acyltransferase 1/2: mboat2a, mboat1.
  1-Acyl-sn-glycero-3-phosphoglycerol => Phosphatidylglycerol. Acyl-CoA + 1-Acyl-sn-glycero-3-phosphoglycerol <=> CoA + Phosphatidylglycerol (R09036, EC 2.3.1.-). Catalysed by lysophosphatidylcholine acyltransferase / lyso-PAF acetyltransferase: lpcat2, 117946101, lpcat1; lysophospholipid acyltransferase: lpcat4; lysocardiolipin and lysophospholipid acyltransferase: lclat1; lysophosphatidylglycerol acyltransferase 1: lpgat1 (117961245).

Modules complete in this genome
  Phosphatidylcholine (PC) biosynthesis, choline => PC (M00090)
  Phosphatidylcholine (PC) biosynthesis, PE => PC (M00091)
  Phosphatidylethanolamine (PE) biosynthesis, ethanolamine => PE (M00092)
